Pathway: Cytoskeleton in muscle cells - Oncorhynchus kisutch (coho salmon)
KEGG pathway oki04820
Organism: Oncorhynchus kisutch (coho salmon) (Eukaryotes > Animals > Fishes > other Teleostei)
Genes are placed on KEGG's reference pathway by orthology. The organism may not use every step.
Class: Cellular Processes > Cell motility

[Genes]
- col1a1b (109870104): collagen alpha-1(I) chain [K06236]
- 109893232: collagen alpha-1(I) chain [K06236]
- 109907202: collagen alpha-2(I) chain isoform X1 [K06236]
- 109879686: collagen alpha-1(I) chain-like [K06236]
- 109898318: collagen alpha-1(I) chain-like [K06236]
- col1a2 (109903380): collagen alpha-2(I) chain isoform X1 [K06236]
- 109867989: collagen alpha-1(V) chain-like isoform X1 [K19721]
- col27a1a (109868205): collagen alpha-1(XXVII) chain A-like isoform X1 [K19721]
- 109883528: LOW QUALITY PROTEIN: collagen alpha-2(V) chain-like [K19721]
- 109897213: collagen alpha-1(XXIV) chain-like [K19721]
- 109906921: collagen alpha-2(XI) chain-like isoform X4 [K19721]
- col24a1 (109903038): collagen alpha-1(XXIV) chain [K19721]
- col27a1b (109874035): collagen alpha-1(XXVII) chain B [K19721]
- 109871856: LOW QUALITY PROTEIN: collagen alpha-1(XI) chain-like [K19721]
- col11a2 (109903603): collagen alpha-1(V) chain-like isoform X1 [K19721]
- 109873567: collagen alpha-1(XI) chain-like isoform X1 [K19721]
- 109881550: LOW QUALITY PROTEIN: collagen alpha-1(XI) chain-like [K19721]
- 116358831: LOW QUALITY PROTEIN: collagen alpha-1(XI) chain-like [K19721]
- 109891973: collagen alpha-1(XI) chain-like isoform X1 [K19721]
- 109870806: collagen alpha-2(V) chain [K19721]
- col5a2a (109871250): collagen alpha-2(V) chain-like [K19721]
- 109896173: collagen alpha-1(XXVII) chain B isoform X1 [K19721]
- 109883533: collagen alpha-2(V) chain-like [K19721]
- col11a1a (109909685): collagen alpha-1(XI) chain isoform X1 [K19721]
- col5a3a (109897330): collagen alpha-1(XI) chain-like isoform X1 [K19721]
- 109875786: LOW QUALITY PROTEIN: collagen alpha-1(XI) chain-like [K19721]
- si:ch211-196i2.1 (109874435): collagen alpha-1(I) chain isoform X2 [K19721]
- col9a3 (109869012): collagen alpha-3(IX) chain [K08131]
- 109904381: collagen alpha-2(IX) chain-like [K08131]
- 109904420: collagen alpha-3(IX) chain [K08131]
- 109908531: LOW QUALITY PROTEIN: collagen alpha-2(IX) chain [K08131]
- 109908670: collagen alpha-1(IX) chain-like [K08131]
- 109906969: collagen alpha-3(IX) chain-like [K08131]
- col9a1b (109876791): collagen alpha-1(IX) chain [K08131]
- 109894044: collagen alpha-1(IX) chain [K08131]
- 109876242: collagen alpha-1(IX) chain-like [K08131]
- col9a1a (109865292): collagen alpha-1(IX) chain [K08131]
- 109878563: decorin [K04660]
- 109883887: decorin [K04660]
- 109875560: elastin [K14211]
- 109870781: collagen alpha-2(VI) chain [K06238]
- 109870641: uncharacterized protein LOC109870641 isoform X1 [K06238]
- col6a2 (109871860): collagen alpha-2(VI) chain-like isoform X1 [K06238]
- col6a1 (109871859): collagen alpha-1(VI) chain-like [K06238]
- 109884049: LOW QUALITY PROTEIN: collagen alpha-1(VI) chain-like [K06238]
- 109885007: collagen alpha-2(VI) chain-like isoform X1 [K06238]
- 109888072: collagen alpha-2(VI) chain-like [K06238]
- 109904091: uncharacterized protein LOC109904091 isoform X1 [K06238]
- 109884240: collagen alpha-2(VI) chain isoform X1 [K06238]
- col6a4a (109876304): collagen alpha-6(VI) chain-like [K06238]
- 109877502: collagen alpha-1(VI) chain-like isoform X1 [K06238]
- 109877515: LOW QUALITY PROTEIN: collagen alpha-6(VI) chain-like [K06238]
- 109894521: thrombospondin-1-like [K16857]
- 109878706: thrombospondin-1-like [K16857]
- 109866447: thrombospondin-1 isoform X1 [K16857]
- 109904020: thrombospondin-1 [K16857]
- 109868058: thrombospondin-4-B-like [K04659]
- comp (109889127): thrombospondin-4 [K04659]
- 109903489: thrombospondin-3a [K04659]
- 109904436: thrombospondin-3b-like [K04659]
- thbs2a (109870167): thrombospondin-2 isoform X1 [K04659]
- 109892399: thrombospondin-4-B-like [K04659]
- 109877642: thrombospondin-2-like [K04659]
- 109901931: thrombospondin-3a-like [K04659]
- 109881030: thrombospondin-4-B-like [K04659]
- 109885802: thrombospondin-2-like isoform X1 [K04659]
- 109902950: thrombospondin-4 [K04659]
- 109908443: thrombospondin-3b [K04659]
- fbn1 (109884996): fibrillin 1 [K06825]
- fbn2a (109883900): fibrillin-2 [K23342]
- 109902959: fibrillin-2-like isoform X1 [K23342]
- fbn3 (109889204): fibrillin-2-like isoform X1 [K23342]
- 109904925: collagen alpha-2(IV) chain-like [K06237]
- 109896875: collagen alpha-5(IV) chain isoform X1 [K06237]
- col4a4 (109906287): collagen alpha-4(IV) chain isoform X1 [K06237]
- 109871802: collagen alpha-4(IV) chain [K06237]
- 109872306: collagen alpha-5(IV) chain [K06237]
- 109875102: collagen alpha-3(IV) chain [K06237]
- 109880159: LOW QUALITY PROTEIN: collagen alpha-6(IV) chain [K06237]
- 109906186: collagen alpha-5(IV) chain-like [K06237]
- col4a2 (109871010): collagen alpha-2(IV) chain [K06237]
- 109871011: collagen alpha-1(IV) chain [K06237]
- 109896348: collagen alpha-6(IV) chain isoform X1 [K06237]
- col4a3 (109864678): collagen alpha-5(IV) chain [K06237]
- 109904914: collagen alpha-1(IV) chain-like isoform X1 [K06237]
- 109897819: fibulin-1-like isoform X1 [K17307]
- 109869421: fibulin-2-like isoform X1 [K17307]
- 109907759: fibulin-2 isoform X1 [K17307]
- fbln1 (109867509): fibulin-1 isoform X1 [K17307]
- 109869149: basement membrane-specific heparan sulfate proteoglycan core protein isoform X1 [K06255]
- hspg2 (109908225): basement membrane-specific heparan sulfate proteoglycan core protein isoform X1 [K06255]
- 109889476: nidogen-1 [K06826]
- 109865856: nidogen-1 [K06826]
- nid1a (109885884): nidogen-1 [K06826]
- nid2a (109903824): nidogen-2 isoform X1 [K06826]
- fn1a (109881500): fibronectin-like isoform X1 [K05717]
- 109876465: fibronectin-like isoform X1 [K05717]
- 116370529: syndecan-2-like [K16336]
- 109905535: syndecan-2 [K16336]
- 109907605: syndecan-2-A-like [K16336]
- 109903703: syndecan-2-A-like [K16336]
- 109881182: syndecan-3-like [K16337]
- sdc3 (109908599): LOW QUALITY PROTEIN: syndecan-3 [K16337]
- 109877022: syndecan-4-like isoform X2 [K16338]
- sdc4 (109890778): syndecan-4 [K16338]
- 109869661: agrin isoform X1 [K06254]
- 109907909: agrin-like isoform X1 [K06254]
- bgna (109869556): biglycan [K08118]
- bgnb (109869864): biglycan [K08118]
- 109902780: desmocollin-2 isoform X1 [K07601]
- 109903022: desmoglein-4 [K07597]
- 109871897: desmoglein-2 [K07597]
- 109875320: cadherin-4 [K07597]
- pkp2 (109896569): plakophilin-2 [K12642]
- 109878975: LOW QUALITY PROTEIN: plakophilin-2-like [K12642]
- 109898349: junction plakoglobin-like isoform X2 [K10056]
- 109891900: junction plakoglobin-like [K10056]
- 109889080: junction plakoglobin [K10056]
- 109865755: junction plakoglobin-like [K10056]
- dspb (109897206): desmoplakin isoform X1 [K10381]
- 109902792: desmoplakin isoform X1 [K10381]
- 109871663: desmoplakin-like isoform X2 [K10381]
- 109874603: desmoplakin isoform X1 [K10381]
- vim (109909988): vimentin [K07606]
- 109885370: vimentin A2-like [K07606]
- 109892037: desmin [K07606]
- 109875774: desmin-like [K07610]
- 109878201: desmin [K07610]
- ngs (109900277): glial fibrillary acidic protein-like [K07610]
- 109884437: desmin-like [K07610]
- 109881392: desmin-like isoform X1 [K07610]
- 109909633: laminin subunit alpha-1 [K05637]
- 109900165: laminin subunit alpha-1-like [K05637]
- lama2 (109866721): laminin subunit alpha-2 isoform X6 [K05637]
- itga1 (109868215): integrin alpha-1 [K06480]
- 109892367: integrin alpha-1-like isoform X2 [K06480]
- 109868295: integrin alpha-2 [K06481]
- 109892366: integrin alpha-2 [K06481]
- itga2b (109893208): integrin alpha-IIb [K06476]
- itga3b (109865124): integrin alpha-3 [K06482]
- 109893227: integrin alpha-3 isoform X1 [K06482]
- 109868409: integrin alpha-4-like isoform X1 [K06483]
- 109890729: integrin alpha-4 isoform X1 [K06483]
- itga4 (109871378): integrin alpha-4 [K06483]
- itga5 (109869387): integrin alpha-5 [K06484]
- 109898341: integrin alpha-5-like isoform X1 [K06484]
- 109891392: integrin alpha-5 [K06484]
- 109908216: integrin alpha-5-like [K06484]
- 109874753: integrin alpha-6 [K06485]
- 109871313: integrin alpha-6-like [K06485]
- 109871786: integrin alpha-6 isoform X1 [K06485]
- 109887862: integrin alpha-6-like [K06485]
- itga6a (109866669): integrin alpha-6 isoform X1 [K06485]
- itga7 (109891453): integrin alpha-7 isoform X1 [K06583]
- itga7 (109879876): integrin alpha-7-like [K06583]
- 109901708: integrin alpha-8-like isoform X1 [K06584]
- itga8 (109903483): integrin alpha-8-like isoform X1 [K06584]
- itga9 (109870491): integrin alpha-9-like [K06585]
- 109900099: integrin alpha-9 [K06585]
- itga10 (109878091): integrin alpha-10-like [K06586]
- 109878090: integrin alpha-10-like [K06586]
- 109884125: integrin alpha-11 [K06587]
- 109883164: integrin alpha-11-like [K06587]
- itga11b (109867736): integrin alpha-11 [K06587]
- 109875776: LOW QUALITY PROTEIN: integrin alpha-V-like [K06487]
- 109881272: integrin alpha-V-like [K06487]
- 109899549: integrin beta-1 isoform X1 [K05719]
- 109871869: integrin beta-1-like isoform X1 [K05719]
- 109909598: integrin beta-1-like isoform X1 [K05719]
- 109875271: integrin beta-1 isoform X1 [K05719]
- 109893301: integrin beta-3-like [K06493]
- 109898406: integrin beta-3-like [K06493]
- 109865587: integrin beta-3 isoform X1 [K06493]
- 109870234: integrin beta-4 isoform X2 [K06525]
- 109866071: integrin beta-4-like isoform X1 [K06525]
- 109871245: integrin beta-5 [K06588]
- 109904443: LOW QUALITY PROTEIN: integrin beta-5-like [K06588]
- 109878192: integrin beta-6-like isoform X1 [K06589]
- 109884436: integrin beta-6-like [K06589]
- 109891126: integrin beta-7 [K06590]
- 109908339: integrin beta-7 isoform X1 [K06590]
- itgb7 (109895826): integrin beta-7 [K06590]
- itgb8 (109908458): integrin beta-8 [K06591]
- tln1 (109868740): talin-1 isoform X1 [K06271]
- 109889363: talin-2 isoform X2 [K06271]
- 109878798: talin-2 isoform X1 [K06271]
- 109883809: talin-2 [K06271]
- 109866943: talin-2 [K06271]
- 109870380: vinculin isoform X1 [K05700]
- 109876120: vinculin isoform X3 [K05700]
- 109899936: vinculin isoform X2 [K05700]
- actn2b (109889988): alpha-actinin-2 [K21073]
- 109899752: alpha-actinin-2-like isoform X1 [K21073]
- 109876720: alpha-actinin-3-like [K21073]
- 109876778: alpha-actinin-2-like isoform X1 [K21073]
- 109896930: alpha-actinin-3-like [K21073]
- 109872614: alpha-actinin-3 [K21073]
- 109885515: alpha-actinin-2-like [K21073]
- 109879560: actin, cytoplasmic 1 [K05692]
- 109886701: actin, cytoplasmic 1-like [K05692]
- 109886207: actin, cytoplasmic 1 isoform X1 [K05692]
- 109879558: actin, cytoplasmic 1 isoform X1 [K05692]
- 109869016: dystroglycan [K06265]
- 109899960: dystroglycan-like [K06265]
- 109907719: dystroglycan-like [K06265]
- dag1 (109883770): dystroglycan [K06265]
- sgca (109870105): alpha-sarcoglycan [K12565]
- sgce (109907207): epsilon-sarcoglycan isoform X3 [K27061]
- 109903384: epsilon-sarcoglycan-like isoform X1 [K27061]
- 109898020: beta-sarcoglycan-like [K12566]
- sgcb (109902714): beta-sarcoglycan [K12566]
- 109892766: delta-sarcoglycan-like [K12563]
- sgcd (109873209): delta-sarcoglycan [K12563]
- sgcg (109905786): gamma-sarcoglycan [K12564]
- 109909181: gamma-sarcoglycan-like [K12564]
- 109891799: gamma-sarcoglycan-like [K12564]
- sgcz (109876426): zeta-sarcoglycan [K27062]
- 116375311: zeta-sarcoglycan-like [K27062]
- sspn (109889516): sarcospan [K22194]
- 109877047: LOW QUALITY PROTEIN: dystrophin-like [K10366]
- 109879947: LOW QUALITY PROTEIN: dystrophin [K10366]
- 109891358: alpha-1-syntrophin-like isoform X2 [K24063]
- snta1 (109891419): alpha-1-syntrophin [K24063]
- sntb2 (109889280): beta-2-syntrophin [K24064]
- 109877412: beta-1-syntrophin isoform X1 [K24064]
- 109888183: beta-1-syntrophin isoform X1 [K24064]
- 109867429: beta-2-syntrophin-like [K24064]
- dtna (109875263): dystrobrevin alpha isoform X2 [K26998]
- dtna (109871567): dystrobrevin alpha isoform X2 [K26998]
- 109888738: filamin-C [K27393]
- flncb (109879970): filamin-C-like isoform X1 [K27393]
- 109910367: filamin-C-like [K27393]
- 109901771: sodium/potassium-transporting ATPase subunit alpha-3-like isoform X1 [K01539; EC 7.2.2.13]
- 109871624: sodium/potassium-transporting ATPase subunit alpha-2-like [K01539; EC 7.2.2.13]
- 109880653: sodium/potassium-transporting ATPase subunit alpha-1 isoform X1 [K01539; EC 7.2.2.13]
- 109903622: sodium/potassium-transporting ATPase subunit alpha-3 [K01539; EC 7.2.2.13]
- 109874670: sodium/potassium-transporting ATPase subunit alpha-2-like [K01539; EC 7.2.2.13]
- 109864422: sodium/potassium-transporting ATPase subunit alpha-3-like isoform X1 [K01539; EC 7.2.2.13]
- 109882909: sodium/potassium-transporting ATPase subunit alpha-1-like isoform X1 [K01539; EC 7.2.2.13]
- 109882906: sodium/potassium-transporting ATPase subunit alpha-1 [K01539; EC 7.2.2.13]
- 109907540: sodium/potassium-transporting ATPase subunit alpha-3 isoform X1 [K01539; EC 7.2.2.13]
- 109884069: sodium/potassium-transporting ATPase subunit alpha-1-like [K01539; EC 7.2.2.13]
- 109884073: sodium/potassium-transporting ATPase subunit alpha-1 isoform X1 [K01539; EC 7.2.2.13]
- atp1b4 (109905314): protein ATP1B4-like [K01540]
- 109875678: sodium/potassium-transporting ATPase subunit beta-2-like [K01540]
- atp1b3b (109906280): sodium/potassium-transporting ATPase subunit beta-3-like [K01540]
- atp1b1a (109884062): sodium/potassium-transporting ATPase subunit beta-233-like [K01540]
- 109871845: sodium/potassium-transporting ATPase subunit beta-3-like [K01540]
- 109890491: sodium/potassium-transporting ATPase subunit beta-233 [K01540]
- 109874478: sodium/potassium-transporting ATPase subunit beta-3-like [K01540]
- atp1b2a (116353892): sodium/potassium-transporting ATPase subunit beta-2-like isoform X1 [K01540]
- 116354032: sodium/potassium-transporting ATPase subunit beta-233-like [K01540]
- 116354033: sodium/potassium-transporting ATPase subunit beta-233-like [K01540]
- atp1b2b (109892675): sodium/potassium-transporting ATPase subunit beta-2-like isoform X2 [K01540]
- 109864461: sodium/potassium-transporting ATPase subunit beta-3 [K01540]
- atp1b4 (109864880): protein ATP1B4 [K01540]
- 109880054: sodium/potassium-transporting ATPase subunit beta-233-like [K01540]
- 109890001: ankyrin-3-like isoform X1 [K09259]
- 109884542: ankyrin-3-like isoform X1 [K09259]
- 109898873: ankyrin-3 isoform X1 [K09259]
- sptan1 (109868499): spectrin alpha chain, non-erythrocytic 1 isoform X6 [K06114]
- 109873518: spectrin alpha chain, non-erythrocytic 1 isoform X4 [K06114]
- 109872656: spectrin beta chain, non-erythrocytic 4 [K06115]
- 109890026: spectrin beta chain, non-erythrocytic 1-like isoform X1 [K06115]
- sptbn1 (109890618): spectrin beta chain, non-erythrocytic 1 isoform X1 [K06115]
- 109904770: spectrin beta chain, non-erythrocytic 4-like isoform X1 [K06115]
- 109899776: spectrin beta chain, non-erythrocytic 1 isoform X1 [K06115]
- sptbn5 (109894817): spectrin beta chain, non-erythrocytic 5 isoform X1 [K06115]
- 109892122: spectrin beta chain, non-erythrocytic 4 [K06115]
- 109909359: spectrin beta chain, non-erythrocytic 4 isoform X1 [K06115]
- 109865631: spectrin beta chain, non-erythrocytic 1 isoform X1 [K06115]
- 109872957: spectrin beta chain, non-erythrocytic 1-like isoform X1 [K23932]
- 109874410: spectrin beta chain, non-erythrocytic 1-like isoform X5 [K23932]
- 109880131: cysteine and glycine-rich protein 2 [K09377]
- 109890834: cysteine and glycine-rich protein 1 [K09377]
- 109899198: cysteine and glycine-rich protein 1-like [K09377]
- 109880133: cysteine and glycine-rich protein 2 [K09377]
- csrp3 (109895036): cysteine and glycine-rich protein 3-like [K09377]
- 109868116: myosin heavy chain, fast skeletal muscle-like [K24220]
- 109882033: myosin heavy chain, fast skeletal muscle-like [K24220]
- 116372083: myosin heavy chain, fast skeletal muscle-like [K24220]
- 109886853: myosin heavy chain, fast skeletal muscle-like [K24220]
- 109870526: myosin heavy chain, fast skeletal muscle-like [K24220]
- 109871900: myosin heavy chain, fast skeletal muscle-like isoform X1 [K24220]
- 109871857: myosin heavy chain, fast skeletal muscle-like [K24220]
- 109893799: myosin heavy chain, fast skeletal muscle-like [K24220]
- 109886537: myosin heavy chain, fast skeletal muscle-like [K24220]
- 109882032: myosin heavy chain, fast skeletal muscle-like isoform X1 [K24220]
- 116358829: myosin heavy chain, fast skeletal muscle-like [K24220]
- 109877501: myosin heavy chain, fast skeletal muscle-like isoform X1 [K24220]
- 109877622: myosin heavy chain, fast skeletal muscle-like isoform X1 [K24220]
- 109876900: myosin heavy chain, fast skeletal muscle-like [K24220]
- 109877615: myosin heavy chain, fast skeletal muscle-like [K24220]
- 116358923: myosin heavy chain, fast skeletal muscle-like [K24220]
- 109876932: myosin heavy chain, fast skeletal muscle-like [K24220]
- 116352986: myosin heavy chain, fast skeletal muscle-like [K24220]
- 109877457: myosin heavy chain, fast skeletal muscle-like [K24220]
- 109887656: myosin heavy chain, fast skeletal muscle-like [K24220]
- 109877626: myosin heavy chain, fast skeletal muscle-like [K24220]
- 116358995: myosin heavy chain, fast skeletal muscle [K24220]
- 109878326: myosin heavy chain, fast skeletal muscle-like [K24220]
- 109908008: myosin-7 isoform X1 [K24220]
- 109893788: myosin heavy chain, fast skeletal muscle-like [K24220]
- 109877870: myosin heavy chain, fast skeletal muscle-like [K24220]
- 109877500: myosin heavy chain, fast skeletal muscle-like [K24220]
- 116376495: myosin heavy chain, fast skeletal muscle-like isoform X1 [K24220]
- 109887974: myosin heavy chain, fast skeletal muscle-like [K24220]
- 109887642: myosin heavy chain, fast skeletal muscle-like [K24220]
- 116352996: myosin heavy chain, fast skeletal muscle-like [K24220]
- 109876633: myosin heavy chain, fast skeletal muscle-like [K24220]
- 109881459: myosin heavy chain, fast skeletal muscle-like [K24220]
- 109877257: myosin heavy chain, fast skeletal muscle-like [K24220]
- 109879242: myosin-7-like [K17751]
- 109872382: myosin-6 [K17751]
- 109909622: myosin-7-like [K17751]
- 109909772: myosin-7-like [K17751]
- 109899356: myosin-7-like [K17751]
- 109887764: myosin-7-like [K17751]
- 109899359: myosin-7-like [K17751]
- 109874689: myosin-7-like [K17751]
- 109888419: myosin-9-like isoform X1 [K10352]
- 116352994: LOW QUALITY PROTEIN: myosin-11-like [K10352]
- 109891959: myosin-10 isoform X1 [K10352]
- 109887921: myosin-9-like isoform X1 [K10352]
- 109865030: myosin-10-like isoform X1 [K10352]
- 109886934: myosin-11-like isoform X1 [K10352]
- 109885559: myosin-11-like isoform X1 [K10352]
- 109898615: myosin-10-like isoform X1 [K10352]
- 109893502: myosin-9 isoform X1 [K10352]
- 109865816: myosin-9 isoform X1 [K10352]
- 109865302: myosin-10 isoform X1 [K10352]
- myh11a (109885251): myosin-11-like isoform X1 [K10352]
- myl1 (109868267): myosin light chain 1, skeletal muscle isoform-like [K05738]
- 109870983: myosin light chain 1, skeletal muscle isoform [K05738]
- 109872005: myosin light chain 1, cardiac muscle-like [K12749]
- 109875174: myosin light chain 1, cardiac muscle [K12749]
- 109892214: myosin light chain 4-like isoform X1 [K12750]
- 109901933: myosin regulatory light chain 2, ventricular/cardiac muscle isoform [K10351]
- 109868185: LOW QUALITY PROTEIN: myosin light chain 5-like [K12753]
- 109872399: myosin regulatory light chain 2, atrial isoform-like [K12754]
- myl7 (109896131): myosin regulatory light chain 2, atrial isoform [K12754]
- 109891383: myosin regulatory light polypeptide 9-like [K12755]
- 109891943: myosin regulatory light polypeptide 9 [K12755]
- 109878686: myosin regulatory light chain 2, skeletal muscle isoform type 2 [K12758]
- mylpfb (109865604): myosin regulatory light chain 2, skeletal muscle isoform-like [K12758]
- 116375923: myosin regulatory light chain 2, skeletal muscle isoform type 2-like [K12758]
- 109894917: myosin regulatory light chain 2, skeletal muscle isoform-like [K12758]
- 109896286: myosin-binding protein C, slow-type isoform X1 [K12557]
- 109896661: myosin-binding protein C, slow-type-like isoform X1 [K12557]
- 109897414: myosin-binding protein C, fast-type isoform X13 [K12558]
- 109883671: myosin-binding protein C, fast-type-like isoform X1 [K12558]
- 109865504: myosin-binding protein C, fast-type-like isoform X1 [K12558]
- 109888417: myosin-binding protein C, cardiac-type-like isoform X7 [K12568]
- 109895336: LOW QUALITY PROTEIN: myosin-binding protein C, cardiac-type-like [K12568]
- mybphb (109890832): myosin-binding protein H-like [K24494]
- 109899215: myosin-binding protein H [K24494]
- 109888949: actin, alpha skeletal muscle 2-like [K12314]
- acte1 (109889641): actin, alpha cardiac muscle 1-like [K12314]
- 109870195: actin, alpha skeletal muscle 2-like [K12314]
- 109900088: actin, alpha skeletal muscle 2-like [K12314]
- 109865772: actin, alpha skeletal muscle 2-like [K12314]
- actc1a (109881280): actin, alpha cardiac [K12314]
- actc1 (109894386): actin, alpha cardiac muscle 1 [K12314]
- 109894530: actin, alpha cardiac-like [K12314]
- 109900499: actin, alpha cardiac-like [K12314]
- 109866379: actin, alpha cardiac muscle 1-like [K12314]
- 109867094: actin, alpha cardiac muscle 1-like [K12314]
- 109904013: actin, alpha cardiac-like [K12314]
- 109868878: troponin C, slow skeletal and cardiac muscles-like [K05865]
- 109869297: troponin C, slow skeletal and cardiac muscles-like [K05865]
- 109907772: troponin C, slow skeletal and cardiac muscles isoform X2 [K05865]
- tnni1c (109867738): troponin I, slow skeletal muscle isoform X1 [K10371]
- 109888728: troponin I, slow skeletal muscle-like [K10371]
- 109896397: troponin I, slow skeletal muscle-like [K10371]
- tnni1b (109890143): troponin I, slow skeletal muscle isoform X1 [K10371]
- 109879119: troponin I, slow skeletal muscle isoform X1 [K10371]
- 109879211: troponin I, slow skeletal muscle isoform X2 [K10371]
- 109866263: troponin I, slow skeletal muscle-like [K10371]
- 109867044: troponin I, slow skeletal muscle-like [K10371]
- 116352682: troponin I, slow skeletal muscle-like isoform X1 [K10371]
- 109867195: troponin I, cardiac muscle-like [K10371]
- 109867339: troponin I, cardiac muscle-like [K10371]
- tnnt1 (109892204): troponin T, slow skeletal muscle isoform X1 [K10372]
- tnnt1 (109866026): troponin T, slow skeletal muscle isoform X2 [K10372]
- 109869642: troponin C, skeletal muscle-like [K12042]
- 109869643: troponin C, skeletal muscle isoform X2 [K12042]
- 109907983: troponin C, skeletal muscle [K12042]
- 116371139: troponin I, fast skeletal muscle-like [K12043]
- 116371140: troponin I, fast skeletal muscle-like [K12043]
- 109897790: troponin I, fast skeletal muscle [K12043]
- 109897791: troponin I, fast skeletal muscle-like isoform X1 [K12043]
- 109897793: troponin I, fast skeletal muscle-like isoform X1 [K12043]
- 109897794: troponin I, fast skeletal muscle [K12043]
- 109897795: troponin I, fast skeletal muscle-like [K12043]
- 109877161: troponin I, fast skeletal muscle-like [K12043]
- 116352860: troponin I, fast skeletal muscle-like isoform X1 [K12043]
- 109877162: troponin I, fast skeletal muscle-like [K12043]
- 109867528: troponin I, fast skeletal muscle isoform X1 [K12043]
- 109867529: troponin I, fast skeletal muscle [K12043]
- 109867530: troponin I, fast skeletal muscle [K12043]
- 109867532: troponin I, fast skeletal muscle-like [K12043]
- 109867533: troponin I, fast skeletal muscle-like isoform X1 [K12043]
- tnnt3a (109897797): troponin T, fast skeletal muscle isoforms-like isoform X1 [K12046]
- 109876387: troponin T, fast skeletal muscle isoforms-like isoform X1 [K12046]
- 109876386: troponin T, fast skeletal muscle isoforms-like isoform X1 [K12046]
- 109867296: troponin T, fast skeletal muscle isoforms isoform X1 [K12046]
- 109869106: troponin T, cardiac muscle isoforms isoform X1 [K12045]
- tnnt2b (109890144): troponin T, cardiac muscle isoforms isoform X1 [K12045]
- 109896767: troponin T, cardiac muscle-like isoform X1 [K12045]
- 109879104: troponin T, cardiac muscle-like isoform X1 [K12045]
- 109867073: troponin T, cardiac muscle-like isoform X1 [K12045]
- 109889364: tropomyosin alpha-1 chain-like isoform X1 [K10373]
- 109878802: tropomyosin alpha-1 chain isoform X1 [K10373]
- tpm3 (109907418): tropomyosin alpha-3 chain isoform X4 [K10373]
- 109867553: tropomyosin alpha-1 chain isoform X1 [K10373]
- 109885897: tropomyosin alpha-1 chain isoform X5 [K10373]
- tpm2 (109868374): tropomyosin beta chain isoform X1 [K10374]
- 109901959: tropomyosin alpha-3 chain-like isoform X1 [K09290]
- 109903558: tropomyosin alpha-3 chain isoform X1 [K09290]
- 109908096: tropomyosin alpha-3 chain-like isoform X1 [K09290]
- 109889191: tropomyosin alpha-1 chain-like isoform X1 [K10375]
- tpm4b (109874576): tropomyosin alpha-1 chain isoform X1 [K10375]
- tpm4a (109902439): tropomyosin alpha-1 chain isoform X1 [K10375]
- ttn.1 (109870941): titin [K12567; EC 2.7.11.1]
- 109870942: titin-like isoform X1 [K12567; EC 2.7.11.1]
- ttn.2 (109868355): titin-like isoform X1 [K12567; EC 2.7.11.1]
- 109905044: myotilin isoform X3 [K19875]
- 109864510: palladin [K19875]
- 109898407: telethonin-like [K19879]
- zmp:0000000930 (109901429): telethonin [K19879]
- 109893302: telethonin-like [K19879]
- 109897036: synaptopodin-2 isoform X1 [K24066]
- 109906511: synaptopodin-2 [K24066]
- 109870743: nebulin-like isoform X1 [K18267]
- neb (109904453): nebulin isoform X1 [K18267]
- 109909860: LIM zinc-binding domain-containing Nebulette-like [K25865]
- 109899286: nebulette isoform X12 [K25865]
- myoz3a (109905067): myozenin-2 [K26050]
- 109896457: myozenin-2-like [K26050]
- 109887603: myozenin-1 [K26050]
- 109906510: myozenin-2 isoform X1 [K26050]
- 109889869: myozenin-1 isoform X1 [K26050]
- 109899675: myozenin-1-like isoform X1 [K26050]
- 109864644: myozenin-2-like [K26050]
- 109878714: myozenin-2 [K26050]
- 109901048: myozenin-2 [K26050]
- 109865110: myozenin-1 isoform X2 [K26050]
- 109894214: myozenin-2-like [K26050]
- 109889774: PDZ and LIM domain protein 1-like isoform X1 [K23353]
- pdlim3b (109904995): PDZ and LIM domain protein 3 isoform X1 [K23353]
- 109899587: PDZ and LIM domain protein 1-like [K23353]
- 109892960: PDZ and LIM domain protein 4-like [K23353]
- 109901134: PDZ and LIM domain protein 3-like [K23353]
- 109872771: PDZ and LIM domain protein 4 [K23353]
- 109879630: PDZ and LIM domain protein 2 [K23353]
- 109894159: PDZ and LIM domain protein 3 [K23353]
- pdlim2 (109895892): PDZ and LIM domain protein 2 isoform X1 [K23353]
- 109889625: F-actin-capping protein subunit alpha-2-like isoform X2 [K10364]
- capza1b (109869618): F-actin-capping protein subunit alpha-1 [K10364]
- capza1a (109890850): F-actin-capping protein subunit alpha-1 [K10364]
- 109899073: F-actin-capping protein subunit alpha-1 [K10364]
- 109866924: F-actin-capping protein subunit alpha-2 [K10364]
- 109891098: F-actin-capping protein subunit beta isoforms 1 and 2 isoform X1 [K10365]
- capzb (109896032): F-actin-capping protein subunit beta isoforms 1 and 2 isoform X1 [K10365]
- 109866383: xin actin-binding repeat-containing protein 2-like [K27381]
- xirp1 (109875176): xin actin-binding repeat-containing protein 1-like isoform X4 [K27381]
- 109880512: xin actin-binding repeat-containing protein 2-like isoform X1 [K27381]
- 109890589: xin actin-binding repeat-containing protein 2-like isoform X1 [K27381]
- nrap (109881988): nebulin-related-anchoring protein isoform X1 [K24421]
- mypn (109889763): myopalladin isoform X1 [K22028]
- 109899579: myopalladin-like isoform X1 [K22028]
- pdlim5b (109867975): PDZ and LIM domain protein 5-like isoform X1 [K19867]
- 109888961: PDZ and LIM domain protein 7-like [K19867]
- 109885524: PDZ and LIM domain protein 7-like isoform X1 [K19867]
- ldb3b (109870107): LIM domain-binding protein 3 isoform X2 [K19867]
- pdlim7 (109884733): PDZ and LIM domain protein 7-like isoform X1 [K19867]
- 109898840: LIM domain-binding protein 3-like [K19867]
- pdlim5a (109875115): PDZ and LIM domain protein 5 isoform X8 [K19867]
- 116371601: tropomodulin-3-like [K10370]
- 109885244: tropomodulin-3-like isoform X1 [K10370]
- 109902013: tropomodulin-4 [K10370]
- 109894127: tropomodulin-1 isoform X1 [K10370]
- 109901160: tropomodulin-1-like isoform X1 [K10370]
- 109908474: tropomodulin-4-like [K10370]
- 109906044: zyxin isoform X1 [K06273]
- zyx (116353136): zyxin-like [K06273]
- 109905130: four and a half LIM domains protein 1-like isoform X1 [K14365]
- fhl1b (109883614): four and a half LIM domains protein 1-like [K14365]
- 109864726: four and a half LIM domains protein 1 isoform X1 [K14365]
- 109878200: four and a half LIM domains protein 2-like [K14380]
- 109890421: four and a half LIM domains protein 2-like [K14380]
- 109871223: four and a half LIM domains protein 2 [K14380]
- fhl2a (109905129): four and a half LIM domains protein 2 [K14380]
- 109909908: four and a half LIM domains protein 3-like [K24414]
- 109907155: four and a half LIM domains protein 3-like [K24414]
- 109902146: four and a half LIM domains protein 3 [K24414]
- 109903438: four and a half LIM domains protein 3 [K24414]
- lmod2b (109896748): leiomodin-2-like [K22030]
- lmod3 (109869474): leiomodin-3 [K22030]
- 109899010: leiomodin-1 [K22030]
- 109890857: leiomodin-1-like [K22030]
- 109864317: leiomodin-2-like [K22030]
- 109866902: leiomodin-2 [K22030]
- lmod1a (109908185): leiomodin-1 [K22030]
- 109870459: ankyrin repeat domain-containing protein 1-like isoform X1 [K21433]
- 109870600: ankyrin repeat domain-containing protein 1-like [K21433]
- 109865576: ankyrin repeat domain-containing protein 1 isoform X1 [K21433]
- 109898973: ankyrin repeat domain-containing protein 1 [K21433]
- ankrd2 (109881413): ankyrin repeat domain-containing protein 2-like [K21434]
- 109869958: formin-like protein 1 isoform X1 [K23957]
- fmnl3 (109869448): formin-like protein 3 isoform X1 [K23957]
- 109898445: formin-like protein 1 [K23957]
- 109891927: formin-like protein 1 [K23957]
- 109871351: formin-like protein 2 isoform X1 [K23957]
- 109865899: formin-like protein 2 isoform X1 [K23957]
- 109878414: formin-like protein 3 isoform X1 [K23957]
- 109890343: LOW QUALITY PROTEIN: formin-like protein 2 [K23957]
- 109866047: formin-like protein 1 isoform X1 [K23957]
- 109904003: inverted formin-2 [K23958]
- 109900812: inverted formin-2-like isoform X1 [K23958]
- 109894537: inverted formin-2 isoform X2 [K23958]
- 109904217: disheveled-associated activator of morphogenesis 1-like isoform X1 [K04512]
- 109894361: disheveled-associated activator of morphogenesis 1 isoform X1 [K04512]
- 109900836: disheveled-associated activator of morphogenesis 1-like isoform X1 [K04512]
- daam2 (109895578): disheveled-associated activator of morphogenesis 2 isoform X1 [K04512]
- diaph1 (109878408): LOW QUALITY PROTEIN: protein diaphanous homolog 1 [K05740]
- 109904740: protein diaphanous homolog 2 isoform X1 [K05741]
- diaph2 (109910174): protein diaphanous homolog 2 isoform X1 [K05741]
- 109886059: formin-2 isoform X1 [K02184]
- 116359728: formin-2-like isoform X1 [K02184]
- myom3 (109909801): myomesin-3 [K24495]
- 109889454: myomesin-2 [K24495]
- 109899878: myomesin-2 [K24495]
- 109871350: myomesin-2-like [K24495]
- 109909325: M-protein, striated muscle-like isoform X1 [K24495]
- myom1b (109899480): myomesin-1 isoform X1 [K24495]
- 109865767: myomesin-2-like isoform X1 [K24495]
- 109884890: enolase 1/2/3 [K01689; EC 4.2.1.11]
- 116353075: enolase 1/2/3 [K01689; EC 4.2.1.11]
- 109900570: enolase 1/2/3 [K01689; EC 4.2.1.11]
- eno3 (109881981): beta-enolase [K01689; EC 4.2.1.11]
- 109885655: enolase 1/2/3 [K01689; EC 4.2.1.11]
- eno1b (109893686): enolase 1/2/3 [K01689; EC 4.2.1.11]
- 109907549: enolase 1/2/3 [K01689; EC 4.2.1.11]
- 109903630: enolase 1/2/3 [K01689; EC 4.2.1.11]
- eno1a (109908388): enolase 1/2/3 [K01689; EC 4.2.1.11]
- 109896512: ankyrin-2-like isoform X1 [K09255]
- 109885492: LOW QUALITY PROTEIN: ankyrin-2 [K09255]
- 109906763: ankyrin-2-like isoform X1 [K09255]
- 109887481: LOW QUALITY PROTEIN: ankyrin-2 [K09255]
- 109905570: creatine kinase M-type [K27382; EC 2.7.3.2]
- 109909020: creatine kinase M-type [K27382; EC 2.7.3.2]
- 109872529: creatine kinase M-type [K27382; EC 2.7.3.2]
- zgc:172076 (109875536): creatine kinase M-type [K27382; EC 2.7.3.2]
- 109892888: creatine kinase M-type [K27382; EC 2.7.3.2]
- 109900263: tripartite motif-containing protein 54-like [K10653]
- trim54 (109866205): LOW QUALITY PROTEIN: tripartite motif-containing protein 54 [K10653]
- 109899272: tripartite motif-containing protein 55 isoform X1 [K10654]
- trim55a (109874948): E3 ubiquitin-protein ligase TRIM63-like [K10654]
- 109872092: E3 ubiquitin-protein ligase TRIM63-like isoform X1 [K10654]
- trim101 (109881842): E3 ubiquitin-protein ligase TRIM63 isoform X2 [K10654]
- 109887296: AMP deaminase [K01490; EC 3.5.4.6]
- 109869084: AMP deaminase [K01490; EC 3.5.4.6]
- 109889597: AMP deaminase [K01490; EC 3.5.4.6]
- 109869259: AMP deaminase [K01490; EC 3.5.4.6]
- 109891121: AMP deaminase [K01490; EC 3.5.4.6]
- 109895001: AMP deaminase [K01490; EC 3.5.4.6]
- 109885828: AMP deaminase [K01490; EC 3.5.4.6]
- 109908054: AMP deaminase [K01490; EC 3.5.4.6]
- 109867198: AMP deaminase [K01490; EC 3.5.4.6]
- 109895894: AMP deaminase [K01490; EC 3.5.4.6]
- 109888513: obscurin-like [K17531; EC 2.7.11.1]
- obscnb (109871751): obscurin isoform X1 [K17531; EC 2.7.11.1]
- 109874533: obscurin isoform X1 [K17531; EC 2.7.11.1]
- obscna (109902936): obscurin [K17531; EC 2.7.11.1]
- capn3a (109883062): calpain-3-like isoform X1 [K08573; EC 3.4.22.54]
- 109880971: calpain-3-like isoform X1 [K08573; EC 3.4.22.54]
- capn3b (109900562): calpain-3-like isoform X1 [K08573; EC 3.4.22.54]
- 109904478: plectin-like [K10388]
- 109864489: plectin isoform X1 [K10388]
- pleca (109907643): plectin isoform X1 [K10388]
- 109902199: plectin [K10388]
- syne3 (109894807): nesprin-3 isoform X1 [K21761]
- 109904590: nesprin-3 isoform X1 [K21761]
- 109904603: nesprin-1 isoform X1 [K19326]
- syne1b (109894799): nesprin-1-like isoform X1 [K19326]
- syne1a (109866227): nesprin-1-like isoform X1 [K19326]
- 109889061: SUN domain-containing protein 1 isoform X1 [K19347]
- 109868663: SUN domain-containing protein 1 isoform X1 [K19347]
- sun1a (109870540): SUN domain-containing protein 1 isoform X1 [K19347]
- sun1b (109876780): SUN domain-containing protein 1-like isoform X1 [K19347]
- 109893444: SUN domain-containing protein 2-like [K19347]
- 109891986: SUN domain-containing protein 2-like isoform X1 [K19347]
- 109902307: SUN domain-containing protein 2 [K19347]
- 109865811: SUN domain-containing protein 1 isoform X1 [K19347]
- tmem43 (109892799): transmembrane protein 43 [K27488]
- 109869693: emerin-like isoform X6 [K12569]
- 109908383: emerin [K12569]
- lbr (109900791): Delta14-sterol reductase (lamin-B receptor) [K19532; EC 1.3.1.70]
- 109866178: Delta14-sterol reductase (lamin-B receptor) [K19532; EC 1.3.1.70]
- 109902034: lamin-A-like [K12641]
- 109903127: lamin-A [K12641]
- 109908687: lamin-A [K12641]
- lmnb1 (109868279): lamin-B1 [K07611]
- lmnb2 (109879512): lamin-B2 [K07611]
- 109884223: lamin-L(III) isoform X1 [K07611]
- 109884220: lamin-L(III)-like isoform X1 [K07611]

[Related pathways]
- ECM-receptor interaction; Motor proteins
